Lipopolysaccharide Biosynthesis / Recycling in Caldanaerovirga acetigignens DSM 18802
Subsystem of EMBL GEMs Caldanaerovirga acetigignens DSM 18802, a genome-scale metabolic model of Caldanaerovirga acetigignens DSM 18802. It holds 4 reactions.
The model file names no subsystems; reactions are grouped by the subsystem or pathway that their identifiers have in BiGG, VMH, KEGG or MetaCyc, so a group may be only a fragment of its pathway.

1. Galactosyltransferase LPS O antigen biosynthesis
   Undecaprenyl phosphate + UDPgalactose -> UMP + Undecaprenyl-diphosphate-galactose  (cytosol)

2. Rhamnosyl transferase LPS O antigen biosynthesis
   DTDP-L-rhamnose + Undecaprenyl-diphosphate-galactose -> DTDP + H+ + Undecaprenyl-diphosphate-galactose-rhamnose  (cytosol)

3. Mannosyl transferase LPS O antigen biosynthesis
   GDP-D-mannose + Undecaprenyl-diphosphate-galactose-rhamnose -> GDP + H+ + Undecaprenyl-diphosphate-galactose-rhamnose-mannose  (cytosol)

4. Abequosyl transferase LPS O antigen biosynthesis
   Undecaprenyl-diphosphate-galactose-rhamnose-mannose + CDP-abequose -> CDP + H+ + Undecaprenyl diphosphate galactose-rhamnose-mannose-abequose  (cytosol)